Response to iron deficiency

Organism: Chara braunii
Source: Plant Reactome R-CBA-9025714

Inferred computationally, by protein orthology, from the curated rice pathway; names of forms and residue numbers follow that pathway's proteins.

Parent pathway: Inorganic nutrients metabolism
Child pathways:
- Mugineic acid biosynthesis (followed by: Iron uptake and transport in root vascular system)
- Iron uptake and transport in root vascular system

Members (sub-pathways included) (12): CBR_g17113, CBR_g19628, CBR_g3061, CBR_g38099, CBR_g49387, CBR_g49389, CBR_g49394, CBR_g49395, CBR_g49396, CBR_g50963, CBR_g50964, CBR_g52619